MapMan bin: Chromatin organisation > post-translational histone modification > histone acetylation > histone acetyltransferase (HAC/HPCAT)
Species: Manihot esculenta
Database: MapMan bin assignment (MapMan store resource 540)
Identifier: 12.3.2.2
Parent bin: Chromatin organisation > post-translational histone modification > histone acetylation

Genes assigned to this bin (3):
- LOC110600116 (histone acetyltransferase HAC1)
- LOC110600118 (histone acetyltransferase HAC1)
- LOC110630983 (histone acetyltransferase HAC12)
